Biotin biosynthesis in Actinomadura logoneensis

Class: Cofactor biosynthesis. Proteins placed by automatic annotation (unreviewed entries).

Sub-pathway: biotin from 7,8-diaminononanoate
Step 1 of 2: dethiobiotin synthase (EC 6.3.3.3). Genes: bioD (DZF91_09065, A0A372JPK3)
  (7R,8S)-7,8-diammoniononanoate + CO2 + ATP = (4R,5S)-dethiobiotin + ADP + phosphate + 3 H(+) [RHEA:15805]
Step 2 of 2: biotin synthase (EC 2.8.1.6). Genes: bioB (DZF91_09070, A0A372JQ82)
  (4R,5S)-dethiobiotin + (sulfur carrier)-SH + 2 reduced [2Fe-2S]-[ferredoxin] + 2 S-adenosyl-L-methionine = (sulfur carrier)-H + biotin + 2 5'-deoxyadenosine + 2 L-methionine + 2 oxidized [2Fe-2S]-[ferredoxin] [RHEA:22060]
